Gut microbiome atlas model msp_0235: alpha-Linolenic acid metabolism
Organism: unclassified Bacteroides (metagenomic species pangenome msp_0235)
3 reactions.
The model file names no subsystems; reactions are grouped by the subsystem or pathway that their identifiers have in BiGG, VMH, KEGG or MetaCyc, so a group may be only a fragment of its pathway.

1. rxn07679, EC 4.2.1.17, 4.2.1.74
   H2O + trans-2-Enoyl-OPC8-CoA => 3-Hydroxy-OPC8-CoA  (cytosol)

2. rxn07683, EC 4.2.1.17, 4.2.1.74
   H2O + trans-2-Enoyl-OPC6-CoA => 3-Hydroxy-OPC6-CoA  (cytosol)

3. rxn07687, EC 4.2.1.17, 4.2.1.74
   H2O + trans-2-Enoyl-OPC4-CoA => 3-Hydroxy-OPC4-CoA  (cytosol)